One subsystem of AGORA2 Enterococcus faecalis ERR2221314, a genome-scale metabolic model of Enterococcus faecalis ERR2221314, version 2.01: 18 reactions and 2 genes.

reaction | equation | compartment | EC | gene rule | PMID
Hydrolysis of L-alanyl-L-aspartate | L-alanyl-L-aspartate + H2O <-> L-alanine + L-aspartate | cytosol | 3.4.11.23 | ERR2221314.contigs.RAST.CDS.1146 or ERR2221314.contigs.RAST.CDS.2641 | -
Hydrolysis of L-alanyl-L-glutamine | L-alanyl-L-glutamine + H2O <-> L-alanine + L-glutamine | cytosol | 3.4.11.23 | ERR2221314.contigs.RAST.CDS.1146 or ERR2221314.contigs.RAST.CDS.2641 | -
Hydrolysis of L-alanyl-L-glutamate | L-alanyl-L-glutamate + H2O <-> L-alanine + L-glutamate | cytosol | 3.4.11.23 | ERR2221314.contigs.RAST.CDS.1146 or ERR2221314.contigs.RAST.CDS.2641 | -
Hydrolysis of L-alanylglycine | L-alanylglycine + H2O <-> L-alanine + Glycine | cytosol | 3.4.11.23 | ERR2221314.contigs.RAST.CDS.1146 or ERR2221314.contigs.RAST.CDS.2641 | -
Hydrolysis of L-alanyl-L-histidine | L-alanyl-L-histidine + H2O <-> L-alanine + L-histidine | cytosol | 3.4.11.23 | ERR2221314.contigs.RAST.CDS.1146 or ERR2221314.contigs.RAST.CDS.2641 | -
Hydrolysis of L-alanyl-L-leucine | L-alanyl-L-leucine + H2O <-> L-alanine + L-leucine | cytosol | 3.4.11.23 | ERR2221314.contigs.RAST.CDS.1146 or ERR2221314.contigs.RAST.CDS.2641 | -
Hydrolysis of L-alanyl-L-threonine | L-alanyl-L-threonine + H2O <-> L-alanine + L-threonine | cytosol | 3.4.11.23 | ERR2221314.contigs.RAST.CDS.1146 or ERR2221314.contigs.RAST.CDS.2641 | -
Hydrolysis of L-methionyl-L-alanine | H2O + L-methionyl-L-alanine <-> L-alanine + L-methionine | cytosol | 3.4.11.23 | ERR2221314.contigs.RAST.CDS.1146 or ERR2221314.contigs.RAST.CDS.2641 | -
Hydrolysis of Glycyl-L-methionine | Glycyl-L-methionine + H2O <-> Glycine + L-methionine | cytosol | 3.4.11.23 | ERR2221314.contigs.RAST.CDS.1146 or ERR2221314.contigs.RAST.CDS.2641 | -
Hydrolysis of Glycyl-L-asparagine | Glycyl-L-asparagine + H2O <-> L-asparagine + Glycine | cytosol | 3.4.11.23 | ERR2221314.contigs.RAST.CDS.1146 or ERR2221314.contigs.RAST.CDS.2641 | -
Hydrolysis of Glycyl-L-aspartate | Glycyl-L-aspartate + H2O <-> L-aspartate + Glycine | cytosol | 3.4.11.23 | ERR2221314.contigs.RAST.CDS.1146 or ERR2221314.contigs.RAST.CDS.2641 | -
Hydrolysis of Glycyl-L-glutamine | Glycyl-L-glutamine + H2O <-> L-glutamine + Glycine | cytosol | 3.4.11.23 | ERR2221314.contigs.RAST.CDS.1146 or ERR2221314.contigs.RAST.CDS.2641 | -
Hydrolysis of Glycyl-L-glutamate | Glycyl-L-glutamate + H2O <-> L-glutamate + Glycine | cytosol | 3.4.11.23 | ERR2221314.contigs.RAST.CDS.1146 or ERR2221314.contigs.RAST.CDS.2641 | -
Hydrolysis of Glycylleucine | Glycylleucine + H2O <-> Glycine + L-leucine | cytosol | 3.4.11.2 | ERR2221314.contigs.RAST.CDS.1146 or ERR2221314.contigs.RAST.CDS.2641 | -
Hydrolysis of Glycylphenylalanine | Glycylphenylalanine + H2O <-> Glycine + L-phenylalanine | cytosol | 3.4.11.2 | ERR2221314.contigs.RAST.CDS.1146 or ERR2221314.contigs.RAST.CDS.2641 | -
Hydrolysis of Prolylglycine | Glycylproline + H2O <-> Glycine + L-proline | cytosol | 3.4.13.18 | ERR2221314.contigs.RAST.CDS.1146 or ERR2221314.contigs.RAST.CDS.2641 | -
Hydrolysis of Glycyl-L-tyrosine | Glycyl-L-tyrosine + H2O <-> Glycine + L-tyrosine | cytosol | 3.4.11.23 | ERR2221314.contigs.RAST.CDS.1146 or ERR2221314.contigs.RAST.CDS.2641 | -
Gly-Cys aminopeptidase | Gly-Cys + H2O -> L-cysteine + Glycine | cytosol | - | ERR2221314.contigs.RAST.CDS.1146 or ERR2221314.contigs.RAST.CDS.2641 | -

Genes: ERR2221314.contigs.RAST.CDS.1146, ERR2221314.contigs.RAST.CDS.2641

Subsystem: Peptide metabolism